AMP biosynthesis via salvage pathway in Subtercola boreus

Class: Purine metabolism. Proteins placed by automatic annotation (unreviewed entries).

Sub-pathway: AMP from ADP
Step 1 of 1: adenylate kinase (EC 2.7.4.3). Genes: adk (B7R54_13295, A0A3E0VJD8)
  AMP + ATP = 2 ADP [RHEA:12973]

Sub-pathway: AMP from adenine
Step 1 of 1: adenine phosphoribosyltransferase (EC 2.4.2.7). Genes: apt (B7R54_11965, A0A3E0VQW0)
  AMP + diphosphate = 5-phospho-alpha-D-ribose 1-diphosphate + adenine [RHEA:16609]
